# glysoja_020130 targets

Organism: Glycine soja
Source: PlantRegMap
Method: promoter scan with the factor's binding motif, no further support

Genes with the motif in their promoter (252):
glysoja_027146, glysoja_011965, glysoja_048296, glysoja_041163, glysoja_004526, glysoja_024991, glysoja_019836, glysoja_037972, glysoja_001621, glysoja_018871, glysoja_023030, glysoja_018159, glysoja_028348, glysoja_038854, glysoja_030752, glysoja_011463, glysoja_035586, glysoja_015763, glysoja_005734, glysoja_012816, glysoja_041276, glysoja_020617, glysoja_032354, glysoja_034821, glysoja_005931,
glysoja_036397, glysoja_007525, glysoja_006456, glysoja_005446, glysoja_015675, glysoja_009864, glysoja_024263, glysoja_009577, glysoja_014449, glysoja_021109, glysoja_010293, glysoja_024183, glysoja_010864, glysoja_016252, glysoja_002084, glysoja_022612, glysoja_023670, glysoja_027424, glysoja_035102, glysoja_037863, glysoja_000268, glysoja_043414, glysoja_045215, glysoja_008248, glysoja_018182,
glysoja_045913, glysoja_021028, glysoja_049191, glysoja_020870, glysoja_003487, glysoja_005213, glysoja_032372, glysoja_013680, glysoja_034241, glysoja_040914, glysoja_044154, glysoja_030582, glysoja_050262, glysoja_008388, glysoja_031862, glysoja_033392, glysoja_042521, glysoja_009209, glysoja_008678, glysoja_021841, glysoja_006538, glysoja_047610, glysoja_041140, glysoja_030250, glysoja_012749,
glysoja_025644, glysoja_020358, glysoja_030525, glysoja_036626, glysoja_004049, glysoja_032255, glysoja_021108, glysoja_025881, glysoja_005303, glysoja_017973, glysoja_005905, glysoja_037544, glysoja_017458, glysoja_047690, glysoja_014888, glysoja_016449, glysoja_023399, glysoja_003791, glysoja_006793, glysoja_039666, glysoja_035108, glysoja_023602, glysoja_005406, glysoja_035540, glysoja_025124,
glysoja_037254, glysoja_018557, glysoja_032475, glysoja_032760, glysoja_036401, glysoja_045067, glysoja_049378, glysoja_033744, glysoja_024873, glysoja_039166, glysoja_038214, glysoja_036592, glysoja_025613, glysoja_038706, glysoja_025477, glysoja_046325, glysoja_041135, glysoja_001163, glysoja_002788, glysoja_041210, glysoja_037399, glysoja_009841, glysoja_000851, glysoja_020142, glysoja_031685,
glysoja_038192, glysoja_030878, glysoja_025351, glysoja_041055, glysoja_047711, glysoja_048989, glysoja_016288, glysoja_028792, glysoja_033695, glysoja_027125, glysoja_040560, glysoja_034170, glysoja_046598, glysoja_037267, glysoja_007611, glysoja_039991, glysoja_003955, glysoja_005863, glysoja_007418, glysoja_019147, glysoja_026059, glysoja_033691, glysoja_003792, glysoja_028134, glysoja_013735,
glysoja_008950, glysoja_009043, glysoja_025321, glysoja_010983, glysoja_024622, glysoja_017504, glysoja_028076, glysoja_027610, glysoja_042864, glysoja_037811, glysoja_014585, glysoja_040398, glysoja_041764, glysoja_029173, glysoja_004422, glysoja_038812, glysoja_038263, glysoja_036422, glysoja_037488, glysoja_044803, glysoja_014358, glysoja_010602, glysoja_012460, glysoja_021083, glysoja_025032,
glysoja_008071, glysoja_005754, glysoja_028565, glysoja_027212, glysoja_014572, glysoja_008376, glysoja_030322, glysoja_044406, glysoja_030726, glysoja_021805, glysoja_044351, glysoja_000665, glysoja_012951, glysoja_004848, glysoja_039916, glysoja_005902, glysoja_043253, glysoja_046999, glysoja_049592, glysoja_033482, glysoja_043827, glysoja_018027, glysoja_019674, glysoja_032414, glysoja_020401,
glysoja_013577, glysoja_016309, glysoja_026958, glysoja_012923, glysoja_026274, glysoja_041062, glysoja_039689, glysoja_019469, glysoja_019781, glysoja_040450, glysoja_026857, glysoja_032464, glysoja_017331, glysoja_003169, glysoja_045075, glysoja_016484, glysoja_001647, glysoja_005474, glysoja_037607, glysoja_031651, glysoja_046344, glysoja_025897, glysoja_029481, glysoja_025489, glysoja_018541,
glysoja_009705, glysoja_049884, glysoja_046809, glysoja_042964, glysoja_008574, glysoja_032187, glysoja_022412, glysoja_018214, glysoja_040935, glysoja_014705, glysoja_019382, glysoja_009401, glysoja_030562, glysoja_005405, glysoja_034360, glysoja_019273, glysoja_047171, glysoja_003630, glysoja_011114, glysoja_019195, glysoja_011502, glysoja_040290, glysoja_028886, glysoja_022226, glysoja_006068,
glysoja_037468, glysoja_019866
